Guanine degradation in Kribbella italica

Class: Purine metabolism. Proteins placed by automatic annotation (unreviewed entries).

Sub-pathway: xanthine from guanine
Step 1 of 1: guanine deaminase (EC 3.5.4.3). Genes: HDA39_001590 (A0A7W9MSM1)
  guanine + H2O + H(+) = xanthine + NH4(+) [RHEA:14665]
